Ubiquinone biosynthesis in Pseudofrankia inefficax EuI1c

Genome GCF_000166135.1 (Actinomycetota); 6 of 9 orthologous groups present.

- UbiA, 4-hydroxybenzoate polyprenyltransferase (COG0382; EC 2.5.1.39): FRAEUI1C_RS24970 (WP_013426138.1, 270 aa), FRAEUI1C_RS31295 (WP_013427391.1, 300 aa)
- UbiD, 3-polyprenyl-4-hydroxybenzoate decarboxylase catalytic subunit (COG0043; EC 4.1.1.98): FRAEUI1C_RS31300 (WP_013427392.1, 483 aa)
- UbiX, 3-polyprenyl-4-hydroxybenzoate decarboxylase partner subunit (COG0163; EC 2.5.1.129): FRAEUI1C_RS31290 (WP_198318890.1, 264 aa)
- UbiH, 2-polyprenyl-6-methoxyphenol hydroxylase (COG0654; EC 1.14.13.240): FRAEUI1C_RS01585 (WP_013421524.1, 423 aa), FRAEUI1C_RS06205 (WP_013422433.1, 461 aa), FRAEUI1C_RS09515 (WP_013423083.1, 408 aa), FRAEUI1C_RS12755 (WP_013423712.1, 394 aa), FRAEUI1C_RS18340 (WP_013424820.1, 474 aa), FRAEUI1C_RS18930 (WP_013424939.1, 414 aa), FRAEUI1C_RS21110 (WP_013425371.1, 505 aa), FRAEUI1C_RS23535 (WP_013425852.1, 430 aa), FRAEUI1C_RS26620 (WP_013426463.1, 577 aa), FRAEUI1C_RS28280 (WP_198318646.1, 550 aa), FRAEUI1C_RS34295 (WP_041259825.1, 534 aa)
- AarF, Probable protein kinase of UbiI (COG0661): FRAEUI1C_RS03855 (WP_013421968.1, 543 aa)
- UbiG, 2-polyprenyl-6-hydroxyphenol methylase (COG2227; EC 2.1.1.222): FRAEUI1C_RS00935 (WP_013421395.1, 409 aa), FRAEUI1C_RS00940 (WP_013421396.1, 395 aa), FRAEUI1C_RS05190 (WP_013422227.1, 616 aa), FRAEUI1C_RS06100 (WP_013422412.1, 626 aa), FRAEUI1C_RS07750 (WP_041259024.1, 226 aa), FRAEUI1C_RS09685 (WP_013423116.1, 626 aa), FRAEUI1C_RS09690 (WP_013423117.1, 633 aa), FRAEUI1C_RS11755 (WP_013423516.1, 296 aa), FRAEUI1C_RS12370 (WP_013423636.1, 219 aa), FRAEUI1C_RS16645 (WP_013424479.1, 276 aa), FRAEUI1C_RS17955 (WP_013424743.1, 247 aa), FRAEUI1C_RS19440 (WP_049806946.1, 259 aa), FRAEUI1C_RS23445 (WP_013425835.1, 259 aa), FRAEUI1C_RS24555 (WP_013426054.1, 257 aa), FRAEUI1C_RS27360 (WP_013426610.1, 560 aa), FRAEUI1C_RS30215 (WP_232425179.1, 367 aa)
Not found in this genome: UbiC (COG3161), COQ7 (COG2941), COQ4 (COG5031)
